# Protein modification > S-glutathionylation and deglutathionylation

Organism: Cyanidioschyzon merolae
Source: MapMan bin assignment (Mercator4 X4, Ensembl Plants 39)

Protein modification > S-glutathionylation and deglutathionylation > glutathione S-transferase activities (1):
CYME_CMF123C

Protein modification > S-glutathionylation and deglutathionylation > glutaredoxin (2):
CYME_CMT629C, CYME_CMF017C

Identifier: 18.12
Parent bin: Protein modification
Child terms with annotated genes: Protein modification > S-glutathionylation and deglutathionylation > glutathione S-transferase activities (1); Protein modification > S-glutathionylation and deglutathionylation > glutaredoxin (2)
